Gut microbiome atlas model msp_0937: Lipopolysaccharide biosynthesis
Organism: unclassified Sutterellaceae (metagenomic species pangenome msp_0937)
17 reactions.
The model file names no subsystems; reactions are grouped by the subsystem or pathway that their identifiers have in BiGG, VMH, KEGG or MetaCyc, so a group may be only a fragment of its pathway.

1. 2-Dehydro-3-deoxy-D-octonate-8-phosphate, EC 2.5.1.55, 4.1.2.16
   H2O + Phosphoenolpyruvate + D-Arabinose5-phosphate => Phosphate + H+ + 3-Deoxy-D-manno-octulosonate8-phosphate  (cytosol)

2. 3-Deoxy-D-manno-octulosonate-8-phosphate 8-phosphohydrolase, EC 3.1.3.45
   H2O + 3-Deoxy-D-manno-octulosonate8-phosphate => Phosphate + H+ + KDO  (cytosol)

3. CTP:3-deoxy-D-manno-octulosonate cytidylyltransferase, EC 2.7.7.38
   CTP + KDO => PPi + CMP-KDO  (cytosol)

4. 3-deoxy-D-manno-octulosonic acid transferase, EC 2.-.-.-
   CMP-KDO + Lipid IV(A) <=> CMP + KDO-lipid IV(A)  (cytosol)

5. 3-deoxy-D-manno-octulosonic acid transferase, EC 2.-.-.-
   CMP-KDO + KDO-lipid IV(A) <=> CMP + kdo2-lipid iva  (cytosol)

6. Endotoxin Synthesis (lauroyl transferase), EC 2.3.1.-
   kdo2-lipid iva + Dodecanoyl-ACP => Lauroyl-KDO2-lipid IV(A) + ACP  (cytosol)

7. sedoheptulose 7-phosphate isomerase, EC 5.-.-.-
   Sedoheptulose7-phosphate <=> D-Glycero-D-manno-heptose7-phosphate  (cytosol)

8. D-glycero-D-manno-heptose 7-phosphate kinase, EC 2.7.-.-, 2.7.1.-
   ATP + D-Glycero-D-manno-heptose7-phosphate => ADP + D-Glycero-D-manno-heptose1-7-bisphosphate  (cytosol)

9. D-glycero-D-manno-heptose 1,7-bisphosphate phosphatase, EC 3.1.-.-
   H2O + D-Glycero-D-manno-heptose1-7-bisphosphate => Phosphate + H+ + D-Glycero-D-manno-heptose1-phosphate  (cytosol)

10. D-glycero-D-manno-hepose 1-phosphate adenyltransferase, EC 2.7.-.-, 2.7.7.-
   ATP + D-Glycero-D-manno-heptose1-phosphate <=> PPi + ADP-D-glycero-D-manno-heptose  (cytosol)

11. ADP-D-glycero-D-manno-heptose 6-epimerase, EC 5.1.3.20
   ADP-D-glycero-D-manno-heptose <=> ADP-L-glycero-D-manno-heptose  (cytosol)

12. (R)-3-Hydroxytetradecanoly-[acyl-carrier-protein]:UDP-N-acetyl-, EC 2.3.1.129
   UDP-N-acetylglucosamine + HMA => UDP-3-O-(beta-hydroxymyristoyl)-N-acetylglucosamine + ACP  (cytosol)

13. UDP-3-O-acetylglucosamine deacetylase, EC 3.5.1.-
   H2O + UDP-3-O-(beta-hydroxymyristoyl)-N-acetylglucosamine => Acetate + UDP-3-O-(beta-hydroxymyristoyl)-D-glucosamine  (cytosol)

14. UDP-3-O-(3-hydroxymyristoyl)glucosamine acyltransferase, EC 2.3.1.-
   UDP-3-O-(beta-hydroxymyristoyl)-D-glucosamine + HMA => H+ + UDP-2,3-bis(3-hydroxytetradecanoyl)glucosamine + ACP  (cytosol)

15. UDP-2,3-bis(3-hydroxytetradecanoyl)glucosamine diphosphatase, EC 3.6.1.-
   H2O + UDP-2,3-bis(3-hydroxytetradecanoyl)glucosamine => UMP + Lipid X  (cytosol)

16. UDP-2,3-bis(3-hydroxytetradecanoyl)-beta-D-glucosamine:2,3-bis-(3-, EC 2.4.1.182
   UDP-2,3-bis(3-hydroxytetradecanoyl)glucosamine + Lipid X <=> UDP + Lipid A disaccharide  (cytosol)

17. ATP:2,3,2',3'-tetrakis(3-hydroxytetradecanoyl)-D-glucosaminyl-beta-, EC 2.7.1.130
   ATP + Lipid A disaccharide => ADP + Lipid IV(A)  (cytosol)